L-proline biosynthesis in Kitasatospora kifunensis

Class: Amino-acid biosynthesis. Proteins placed by automatic annotation (unreviewed entries).

Sub-pathway: L-glutamate 5-semialdehyde from L-glutamate
Step 1 of 2: glutamate 5-kinase (EC 2.7.2.11). Genes: proB (FHR34_002187, A0A7W7R0X2)
  L-glutamate + ATP = L-glutamyl 5-phosphate + ADP [RHEA:14877]
Step 2 of 2: glutamate-5-semialdehyde dehydrogenase (EC 1.2.1.41). Genes: proA (FHR34_002185, A0A7W7R0H9)
  L-glutamate 5-semialdehyde + phosphate + NADP(+) = L-glutamyl 5-phosphate + NADPH + H(+) [RHEA:19541]

Sub-pathway: L-proline from L-glutamate 5-semialdehyde
Step 1 of 1: pyrroline-5-carboxylate reductase (EC 1.5.1.2). Genes: proC (FHR34_004060, A0A7W7R452)
  L-proline + NAD(+) = (S)-1-pyrroline-5-carboxylate + NADH + 2 H(+) [RHEA:14105]
  L-proline + NADP(+) = (S)-1-pyrroline-5-carboxylate + NADPH + 2 H(+) [RHEA:14109]
